# Other glycan degradation - Vibrio nigripulchritudo
KEGG pathway vni00511
Organism: Vibrio nigripulchritudo (Prokaryotes > Bacteria > other Gammaproteobacteria > Vibrio)
The steps and any description are KEGG's general ones. This genome's genes are matched to them by orthology.
Class: Metabolism > Glycan biosynthesis and metabolism

## Genes
* lacZ (VIBNI_B1380): Beta-galactosidase [K01190; EC 3.2.1.23]
* exo_I (VIBNI_A2829): Beta-hexosaminidase [K12373; EC 3.2.1.52]
* hex (VIBNI_B0677): Beta-hexosaminidase (N-acetyl-beta-glucosaminidase) (Beta-N-acetylhexosaminidase)(Chitobiase) [K12373; EC 3.2.1.52]
